Multi-process regulation > RAM (Regulation of Ace2 and Morphogenesis) signalling > scaffold component (FRY)
Tarenaya hassleriana, MapMan bin assignment (PLAZA 5.0)

Identifier: 27.12.5
Parent bin: Multi-process regulation > RAM (Regulation of Ace2 and Morphogenesis) signalling

Genes assigned to this bin (2):
- THA.LOC104820987
- THA.LOC104802983
